Regulon: AALP_AA8G513800 targets
Species: Arabis alpina
Database: PlantRegMap
Method: promoter motif matches that lie in conserved elements or pass the FunTFBS conservation filter

Targets with a functional binding site (FunTFBS) (32):
AALP_AA1G269900, AALP_AA1G031800, AALP_AA3G009400, AALP_AA2G255600, AALP_AA1G002500, AALP_AA5G221900, AALP_AA4G018900, AALP_AA8G122600, AALP_AA4G036000, AALP_AA8G454500, AALP_AA6G310100, AALP_AA5G000400, AALP_AA6G129600, AALP_AA8G226800, AALP_AA8G010400, AALP_AA5G121600, AALP_AA1G312000, AALP_AA5G047600, AALP_AA3G208800, AALP_AA3G307000, AALP_AA8G003900, AALP_AA5G163500, AALP_AA6G027800, AALP_AA8G260200, AALP_AAs48252U000600,
AALP_AAs62360U000200, AALP_AA6G082500, AALP_AA4G074600, AALP_AA1G190300, AALP_AA6G280200, AALP_AA5G206600, AALP_AA8G396100

Targets with a motif in a conserved element (326):
AALP_AA6G128200 AALP_AA8G187400 AALP_AA3G149200 AALP_AA8G475700 AALP_AA6G294300 AALP_AA5G102500 AALP_AA3G057400 AALP_AA4G070700 AALP_AA7G013200 AALP_AA5G251000 AALP_AA7G107500 AALP_AA6G062800 AALP_AA8G352900 AALP_AA3G280200 AALP_AA1G327500 AALP_AA6G116800 AALP_AA1G090900 AALP_AA3G361300 AALP_AA8G090200 AALP_AA8G171000 AALP_AA5G091300 AALP_AA6G281500 AALP_AA4G004300 AALP_AA6G277800 AALP_AA2G036600
AALP_AA4G127400 AALP_AA1G004900 AALP_AA3G147400 AALP_AA3G162900 AALP_AA1G183800 AALP_AA7G045900 AALP_AA1G204600 AALP_AA7G237100 AALP_AA6G332400 AALP_AA8G355800 AALP_AA1G039800 AALP_AA2G199200 PFK AALP_AA7G049600 AALP_AA1G321900 AALP_AA1G224500 AALP_AA1G112900 AALP_AA8G317700 AALP_AA5G173600 AALP_AA1G239400 AALP_AAs67745U000200 AALP_AA5G208700 AALP_AA2G189200 AALP_AA6G221100 AALP_AA7G195700
AALP_AA4G077300 AALP_AA8G438000 AALP_AA7G011800 AALP_AA8G368900 AALP_AA7G184800 AALP_AA8G386400 AALP_AA5G292500 AALP_AA5G078200 AALP_AA7G140000 AALP_AA5G270000 AALP_AA4G061300 AALP_AA6G094900 AALP_AA8G006100 AALP_AA2G257600 AALP_AA6G327700 AALP_AA7G187600 AALP_AA5G001500 AALP_AA1G211600 AALP_AA8G249900 AALP_AA3G020100 AALP_AA8G434900 AALP_AA5G207400 AALP_AA3G337100 AALP_AA5G087400 AALP_AA8G093900
AALP_AA3G235500 AALP_AA6G030100 AALP_AA8G038600 AALP_AA1G126000 AALP_AA6G006200 AALP_AA3G174900 AALP_AA2G225700 AALP_AA3G103300 AALP_AA4G173700 AALP_AA1G086500 AALP_AA8G409000 AALP_AA8G103600 AALP_AA1G036800 AALP_AA5G202700 AALP_AA7G055200 AALP_AA1G025300 AALP_AA8G145600 AALP_AA5G068600 AALP_AA3G196300 AALP_AA6G325400 AALP_AA4G020200 AALP_AA3G038600 AALP_AA2G036500 AALP_AA4G156500 AALP_AA5G130100
AALP_AA7G164400 AALP_AA8G230500 AALP_AA2G115000 AALP_AA8G401800 MED11 AALP_AA1G211500 AALP_AA8G245800 AALP_AA2G195600 AALP_AA6G006900 AALP_AA3G342100 AALP_AA1G164100 AALP_AA8G013100 AALP_AA8G073000 AALP_AA4G096800 AALP_AA6G162700 AALP_AA8G064800 AALP_AA1G018900 AALP_AA4G248000 AALP_AA6G050100 AALP_AA4G261200 AALP_AA8G429900 AALP_AA3G240900 AALP_AA3G012500 AALP_AA6G314600 AALP_AA5G140000
AALP_AAs50253U000400 AALP_AA1G232300 AALP_AA7G027100 AALP_AA7G129100 AALP_AA8G061700 AALP_AA4G179900 AALP_AA8G098000 AALP_AA4G171200 AALP_AA5G198500 AALP_AA8G169800 AALP_AA8G242300 AALP_AA8G030800 AALP_AA1G255000 AALP_AA8G417400 AALP_AA7G054700 AALP_AA6G293700 AALP_AA2G054100 AALP_AA5G284500 AALP_AA1G003500 AALP_AA4G197800 AALP_AA4G171300 AALP_AA8G037300 AALP_AA8G190000 AALP_AA5G233300 AALP_AA6G226600
AALP_AA1G197000 AALP_AA8G050600 AALP_AA3G040100 AALP_AA5G233000 AALP_AA7G033800 AALP_AA8G415700 AALP_AA3G284400 AALP_AA5G056500 AALP_AA5G119600 AALP_AA8G367900 AALP_AA5G231300 AALP_AA6G325300 AALP_AA1G091000 AALP_AA8G267200 AALP_AA3G089300 AALP_AA8G008600 AALP_AA6G187800 AALP_AA3G096200 AALP_AA1G231500 AALP_AA5G274700 AALP_AA8G017600 AALP_AA5G209200 AALP_AA3G016900 AALP_AA2G120400 AALP_AA8G227200
AALP_AA1G241200 AALP_AA7G056400 AALP_AA7G125000 AALP_AA4G110200 AALP_AA4G267300 AALP_AA8G173800 AALP_AA7G053300 AALP_AA2G220500 AALP_AA5G292900 AALP_AA8G187300 AALP_AA1G028200 AALP_AA1G201300 AALP_AA8G464200 AALP_AA3G240000 AALP_AA3G261000 AALP_AA6G086500 AALP_AA4G129800 AALP_AA3G045000 AALP_AAs46043U000100 AALP_AA8G312500 AALP_AA8G096700 AALP_AA5G292800 AALP_AA3G183100 AALP_AA4G165900 AALP_AA4G193900
AALP_AA4G029700 AALP_AA5G281700 AALP_AA6G290200 AALP_AA3G262400 AALP_AA8G473800 AALP_AA3G277300 AALP_AA4G158000 AALP_AA1G014500 AALP_AA8G147700 AALP_AA2G188400 AALP_AA8G048900 AALP_AA5G035900 AALP_AA8G178300 AALP_AA8G049000 AALP_AA4G109200 AALP_AA8G299800 AALP_AA5G115200 AALP_AA5G146600 AALP_AA5G010000 AALP_AA4G247700 AALP_AA7G042800 AALP_AA5G004800 AALP_AA8G178200 AALP_AA3G300600 AALP_AAs68278U000100
AALP_AA2G022000 AALP_AA8G490700 AALP_AA8G074000 AALP_AA5G114000 AALP_AA2G195200 AALP_AA7G086900 AALP_AA8G247000 AALP_AA1G348900 AALP_AA2G202200 AALP_AA8G099100 AALP_AA8G432700 AALP_AA1G007000 AALP_AA3G346400 AALP_AA2G109000 AALP_AA5G002000 AALP_AA7G221600 AALP_AA8G364000 AALP_AA1G250700 AALP_AA2G016500 AALP_AA1G284600 AALP_AA6G151900 AALP_AA2G188000 AALP_AA7G232900 AALP_AA7G222000 AALP_AA3G174700
AALP_AA3G030600 AALP_AA8G268000 AALP_AA6G152000 AALP_AA7G238400 AALP_AA8G235800 AALP_AA5G173800 AALP_AA5G233400 AALP_AA8G074800 AALP_AA4G110700 AALP_AAs50386U000100 AALP_AA6G116000 AALP_AA8G054600 AALP_AA1G001900 AALP_AA2G239500 AALP_AA6G042700 AALP_AA3G039700 AALP_AA2G259400 AALP_AA3G013700 AALP_AA1G224300 AALP_AAs45999U000800 AALP_AA3G362200 AALP_AA7G057900 AALP_AA1G268700 AALP_AA5G275400 AALP_AA8G228600
AALP_AA1G124700 AALP_AA4G008700 AALP_AA5G285500 AALP_AA7G116100 AALP_AA6G198300 AALP_AA8G255000 AALP_AA5G232700 AALP_AA6G266300 AALP_AA4G183800 AALP_AA5G011000 AALP_AA5G261900 AALP_AA6G043400 AALP_AA8G103700 AALP_AA3G305400 AALP_AA1G056600 AALP_AA4G243000 AALP_AA8G085900 AALP_AA4G239200 AALP_AA6G013000 AALP_AA8G473300 AALP_AA7G025800 AALP_AA8G008700 AALP_AA3G281700 AALP_AA1G297800 AALP_AA3G265200
AALP_AA4G122200 AALP_AA4G114200 AALP_AA7G151800 AALP_AA4G192100 AALP_AA5G265800 AALP_AA3G366500 AALP_AA3G130400 AALP_AA2G206100 AALP_AA5G222800 AALP_AA5G035400 AALP_AA5G236300 AALP_AAs42893U000700 AALP_AA6G348900 AALP_AA2G009400 AALP_AA7G279800 AALP_AA8G010900 AALP_AA8G211700 AALP_AA8G429500 AALP_AA2G017600 AALP_AAs62920U000200 AALP_AA5G234800 AALP_AA3G005500 AALP_AA6G283400 AALP_AA7G008700 AALP_AA5G087300
AALP_AA5G263200
